# secondary metabolism > phenylpropanoids > lignin biosynthesis

Organism: Eucalyptus grandis
Source: MapMan bin assignment (MapMan 3, Phytozome 201)

Genes assigned to this bin (1):
- trans-cinnamate

Identifier: 16.2.1.1001
Parent bin: secondary metabolism > phenylpropanoids > lignin biosynthesis
